Organism: Oryza sativa ssp. japonica
Source: MapMan bin assignment (PLAZA 5.0)

Genes assigned to this bin (1):
- LOC4336591 (carotenoid cleavage dioxygenase 7, chloroplastic-like)

MapMan bin: Phytohormone action > strigolactone > biosynthesis > carotenoid cleavage dioxygenase (CCD7)
Identifier: 11.9.1.2
Parent bin: Phytohormone action > strigolactone > biosynthesis
